Pathway: Riboflavin metabolism - Pseudomonas amygdali
KEGG pathway pamg00740
Organism: Pseudomonas amygdali (Prokaryotes > Bacteria > other Gammaproteobacteria > Pseudomonas)
Projected from a reference pathway through KEGG orthologs, so not all of it need apply to this organism.
Class: Metabolism > Metabolism of cofactors and vitamins

## Riboflavin biosynthesis, plants and bacteria, GTP => riboflavin/FMN/FAD (module M00125, complete in this genome)
1. GTP => 2,5-Diamino-6-(5-phospho-D-ribosylamino)pyrimidin-4(3H)-one. GTP + 4 H2O <=> Formate + 2,5-Diamino-6-(5-phospho-D-ribosylamino)pyrimidin-4(3H)-one + 2 Orthophosphate (R00425, EC 3.5.4.25). Catalysed by GTP cyclohydrolase II: BKM19_006085, ribA (BKM19_026095); 3,4-dihydroxy 2-butanone 4-phosphate synthase / GTP cyclohydrolase II: ribB (BKM19_026115), BKM19_015000.
2. 2,5-Diamino-6-(5-phospho-D-ribosylamino)pyrimidin-4(3H)-one => 5-Amino-6-(5'-phosphoribosylamino)uracil. 2,5-Diamino-6-(5-phospho-D-ribosylamino)pyrimidin-4(3H)-one + H2O <=> 5-Amino-6-(5'-phosphoribosylamino)uracil + Ammonia (R03459, EC 3.5.4.26). Catalysed by diaminohydroxyphosphoribosylaminopyrimidine deaminase / 5-amino-6-(5-phosphoribosylamino)uracil reductase: ribD (BKM19_026125).
3. 5-Amino-6-(5'-phosphoribosylamino)uracil => 5-Amino-6-(5'-phospho-D-ribitylamino)uracil. 5-Amino-6-(5'-phospho-D-ribitylamino)uracil + NADP+ <=> 5-Amino-6-(5'-phosphoribosylamino)uracil + NADPH + H+ (R03458, EC 1.1.1.193). Catalysed by diaminohydroxyphosphoribosylaminopyrimidine deaminase / 5-amino-6-(5-phosphoribosylamino)uracil reductase: ribD.
4. 5-Amino-6-(5'-phospho-D-ribitylamino)uracil => 5-Amino-6-(1-D-ribitylamino)uracil. 5-Amino-6-(5'-phospho-D-ribitylamino)uracil + H2O <=> 5-Amino-6-(1-D-ribitylamino)uracil + Orthophosphate (R07280, EC 3.1.3.104). Catalysed by FMN hydrolase / 5-amino-6-(5-phospho-D-ribitylamino)uracil phosphatase: BKM19_002340.
5. New starting compound: D-Ribulose 5-phosphate => L-3,4-Dihydroxybutan-2-one 4-phosphate. D-Ribulose 5-phosphate <=> L-3,4-Dihydroxybutan-2-one 4-phosphate + Formate (R07281, EC 4.1.99.12). Catalysed by 3,4-dihydroxy 2-butanone 4-phosphate synthase / GTP cyclohydrolase II: ribB, BKM19_015000.
6. 5-Amino-6-(1-D-ribitylamino)uracil + L-3,4-Dihydroxybutan-2-one 4-phosphate => 6,7-Dimethyl-8-(D-ribityl)lumazine. 5-Amino-6-(1-D-ribitylamino)uracil + L-3,4-Dihydroxybutan-2-one 4-phosphate <=> 6,7-Dimethyl-8-(D-ribityl)lumazine + 2 H2O + Orthophosphate (R04457, EC 2.5.1.78). Catalysed by 6,7-dimethyl-8-ribityllumazine synthase: BKM19_026110, BKM19_021035.
7. 6,7-Dimethyl-8-(D-ribityl)lumazine => Riboflavin. 2 6,7-Dimethyl-8-(D-ribityl)lumazine <=> Riboflavin + 5-Amino-6-(1-D-ribitylamino)uracil (R00066, EC 2.5.1.9). Catalysed by riboflavin synthase: BKM19_026120.
8. Riboflavin => FMN. ATP + Riboflavin <=> ADP + FMN (R00549, EC 2.7.1.26). Catalysed by riboflavin kinase / FMN adenylyltransferase: BKM19_005245.
9. FMN => FAD. ATP + FMN <=> Diphosphate + FAD (R00161, EC 2.7.7.2). Catalysed by riboflavin kinase / FMN adenylyltransferase: BKM19_005245.

## Further reactions
FMN => Riboflavin. FMN + H2O <=> Riboflavin + Orthophosphate (R00548, EC 3.1.3.102). Catalysed by FMN hydrolase / 5-amino-6-(5-phospho-D-ribitylamino)uracil phosphatase: BKM19_002340.
Reduced FMN => Dimethylbenzimidazole. Reduced FMN + Oxygen <=> Dimethylbenzimidazole + D-Erythrose 4-phosphate + H2O (R09083, EC 1.13.11.79). Catalysed by 5,6-dimethylbenzimidazole synthase: bluB (BKM19_021940).
Dimethylallyl phosphate + Reduced FMN => Prenylated FMNH2. Dimethylallyl phosphate + Reduced FMN <=> Prenylated FMNH2 + Orthophosphate (R11225, EC 2.5.1.129). Catalysed by flavin prenyltransferase: BKM19_004825.
FMN => Reduced FMN. Reduced FMN + NADP+ <=> FMN + NADPH + H+ (R05706, EC 1.5.1.38). Catalysed by FMN reductase: BKM19_018955.
Dimethylallyl diphosphate => Dimethylallyl phosphate. Dimethylallyl diphosphate + H2O <=> Dimethylallyl phosphate + Orthophosphate (R12896, EC 3.6.1.-). Catalysed by ADP-ribose diphosphatase: nudF (BKM19_004355).

## Modules complete in this genome
Riboflavin biosynthesis, plants and bacteria, GTP => riboflavin/FMN/FAD (M00125)
